Pyridoxine 5'-phosphate biosynthesis in Hyphomicrobium nitrativorans NL23

Class: Cofactor biosynthesis. Proteins placed by automatic annotation (unreviewed entries).

Sub-pathway: pyridoxine 5'-phosphate from D-erythrose 4-phosphate
Step 3 of 5: phosphoserine transaminase (EC 2.6.1.52). Genes: serC (W911_07365, V5SBF4)
  O-phospho-L-serine + 2-oxoglutarate = 3-phosphooxypyruvate + L-glutamate [RHEA:14329]
  4-(phosphooxy)-L-threonine + 2-oxoglutarate = (R)-3-hydroxy-2-oxo-4-phosphooxybutanoate + L-glutamate [RHEA:16573]
Step 4 of 5: 4-hydroxythreonine-4-phosphate dehydrogenase (EC 1.1.1.262). Genes: pdxA (W911_11075, V5SD81)
  4-(phosphooxy)-L-threonine + NAD(+) = 3-amino-2-oxopropyl phosphate + CO2 + NADH [RHEA:32275]
Step 5 of 5: pyridoxine 5'-phosphate synthase (EC 2.6.99.2). Genes: pdxJ (W911_15510, V5SF39)
  3-amino-2-oxopropyl phosphate + 1-deoxy-D-xylulose 5-phosphate = pyridoxine 5'-phosphate + phosphate + 2 H2O + H(+) [RHEA:15265]
